Organism: Cryptococcus neoformans H99. Proteins placed by automatic annotation (unreviewed entries).

Sub-pathway: lanosterol from farnesyl diphosphate
Step 1 of 3: squalene synthase (EC 2.5.1.21). Genes: CNAG_07510 (J9VH51)
  2 (2E,6E)-farnesyl diphosphate + NADPH + H(+) = squalene + 2 diphosphate + NADP(+) [RHEA:32295]
  2 (2E,6E)-farnesyl diphosphate + NADH + H(+) = squalene + 2 diphosphate + NAD(+) [RHEA:32299]
Step 2 of 3: squalene monooxygenase (EC 1.14.14.17). Genes: CNAG_06829 (J9VK81)
  squalene + reduced [NADPH--hemoprotein reductase] + O2 = (S)-2,3-epoxysqualene + oxidized [NADPH--hemoprotein reductase] + H2O + H(+) [RHEA:25282]

Pathway: lanosterol biosynthesis (terpene metabolism) in Cryptococcus neoformans H99.
